A KEGG organism pathway
Organism: Candidatus Bostrichicola ureolyticus (Prokaryotes > Bacteria > Bacteroidota > Bostrichicola)
The steps and any description are KEGG's general ones. This genome's genes are matched to them by orthology.
Only part of this genome's gene assignments is listed here.

[Reactions]
* L-Asparagine => L-Asparaginyl-tRNA(Asn). ATP + L-Asparagine + tRNA(Asn) <=> AMP + Diphosphate + L-Asparaginyl-tRNA(Asn) (R03648, EC 6.1.1.22). Catalysed by asparaginyl-tRNA synthetase: asnS (NHG04_00840).

This pathway is Aminoacyl-tRNA biosynthesis - Candidatus Bostrichicola ureolyticus.
KEGG pathway bus00970
Class: Genetic Information Processing > Translation
